# Glycerolipid metabolism - Cupriavidus campinensis
KEGG pathway ccam00561
Organism: Cupriavidus campinensis (Prokaryotes > Bacteria > Betaproteobacteria > Cupriavidus)
Genes are placed on KEGG's reference pathway by orthology. The organism may not use every step.
Class: Metabolism > Lipid metabolism

## Acylglycerol degradation (module M00098, partly present)
Step 1: Triacylglycerol => 1,2-Diacyl-sn-glycerol. Triacylglycerol + H2O <=> 1,2-Diacyl-sn-glycerol + Fatty acid (R02250, EC 3.1.1.3). Catalysed by triacylglycerol lipase: M5D45_11445.
Step 2: 1,2-Diacyl-sn-glycerol => 1-Acylglycerol. 1,2-Diacyl-sn-glycerol + H2O <=> 1-Acylglycerol + Fatty acid (R02687, EC 3.1.1.3). Catalysed by triacylglycerol lipase: M5D45_11445.
Step 3: 1-Acylglycerol => Glycerol. Reaction R01351. No gene is listed for this step.

## Further reactions
- 1-Acyl-sn-glycerol 3-phosphate => Phosphatidate. Phosphatidate + CoA <=> 1-Acyl-sn-glycerol 3-phosphate + Acyl-CoA (R02241, EC 2.3.1.51). Catalysed by 1-acyl-sn-glycerol-3-phosphate acyltransferase: M5D45_02400, M5D45_12940.
- Glycerol => sn-Glycerol 3-phosphate. ATP + Glycerol <=> ADP + sn-Glycerol 3-phosphate (R00847, EC 2.7.1.30). Catalysed by glycerol kinase: glpK (M5D45_10950), M5D45_22020.
- Acyl phosphate + sn-Glycerol 3-phosphate => 1-Acyl-sn-glycerol 3-phosphate. Acyl phosphate + sn-Glycerol 3-phosphate <=> 1-Acyl-sn-glycerol 3-phosphate + Orthophosphate (R12241, EC 2.3.1.275). Catalysed by acyl phosphate:glycerol-3-phosphate acyltransferase: plsY (M5D45_02820).
- 1,2-Diacyl-sn-glycerol => Phosphatidate. ATP + 1,2-Diacyl-sn-glycerol <=> ADP + Phosphatidate (R02240, EC 2.7.1.107). Catalysed by diacylglycerol kinase (ATP): M5D45_04480.
- 1,2-Diacyl-sn-glycerol => 1,2-Diacyl-3-alpha-D-glucosyl-sn-glycerol. UDP-glucose + 1,2-Diacyl-sn-glycerol <=> UDP + 1,2-Diacyl-3-alpha-D-glucosyl-sn-glycerol (R10850, EC 2.4.1.337). Catalysed by 1,2-diacylglycerol 3-alpha-glucosyltransferase/glucuronosyltransferase: M5D45_04485.
- D-Glyceraldehyde <=> D-Glycerate. D-Glyceraldehyde + NAD+ + H2O <=> D-Glycerate + NADH + H+ (R01752, EC 1.2.1.3). Catalysed by aldehyde dehydrogenase (NAD+): M5D45_03370, M5D45_08400, M5D45_19970, M5D45_21355, M5D45_23300, M5D45_25280, M5D45_28010.
- D-Glycerate => 2-Phospho-D-glycerate. D-Glycerate + ATP <=> 2-Phospho-D-glycerate + ADP (R08572, EC 2.7.1.165). Catalysed by glycerate 2-kinase: M5D45_02195, M5D45_07770, M5D45_16690.
- Acyl-[acyl-carrier protein] => Acyl phosphate. Acyl-[acyl-carrier protein] + Orthophosphate <=> Acyl phosphate + Acyl-carrier protein (R12240, EC 2.3.1.274). Catalysed by phosphate acyltransferase: plsX (M5D45_11325).
